Organism: Oryza barthii
Source: PlantRegMap (part 7 of 7)
Method: promoter scan with the factor's binding motif, no further support

Genes with the motif in their promoter, continued:
OBART04G29700, OBART02G36590, OBART05G10890, OBART08G10300, OBART02G02100, OBART03G08170, OBART04G17390, OBART10G12300, EPlOBAG00000000202, OBART10G09640, OBART02G33450, OBART04G08530, OBART06G11890, OBART06G06970, OBART04G05460, OBART11G08070, OBART08G13200, OBART01G33450, OBART08G19720, OBART03G41150, OBART01G11130, OBART03G33520, OBART04G28750, OBART04G13980, OBART04G09850,
OBART01G00870, OBART07G05000, OBART03G06800, OBART01G45690, OBART12G19690, OBART08G15610, OBART02G26230, OBART03G36520, OBART11G06740, OBART11G15890, OBART11G02180, OBART03G36190, OBART08G07990, OBART06G27500, OBART04G11090, OBART07G23680, OBART03G00820, OBART07G03760, OBART11G09580, OBART04G28380, OBART04G27930, EPlOBAG00000002563, OBART06G22980, OBART05G27200, OBART11G13020,
OBART11G07870, OBART01G15160, OBART06G22230, OBART09G12030, OBART07G08700, OBART04G21380, EPlOBAG00000000503, OBART06G00300, OBART03G21840, OBART01G32880, OBART07G18660, OBART06G23820, OBART08G04450, OBART01G01340, OBART08G21820, OBART08G04350, OBART02G24530, OBART11G02840, OBART03G38770, OBART01G00340, OBART01G33920, OBART09G11680, OBART11G16640, OBART11G03450, OBART08G13760,
OBART12G00310, OBART03G09140, OBART09G07460, OBART05G07930, OBART01G17370, OBART09G14230, OBART04G25600, OBART06G15250, OBART12G17710, OBART05G22670, OBART06G27780, OBART08G00490, OBART02G21090, OBART03G25080, OBART11G18780, OBART09G07410, OBART09G06660, OBART01G20590, OBART02G30210, OBART05G14320, OBART02G00720, OBART06G25220, OBART10G13950, OBART01G05390, OBART01G17580,
OBART05G06090, OBART02G33610, OBART07G17360, OBART09G12440, OBART06G14920, OBART11G18890, OBART11G17740, OBART11G23640, OBART08G21540, OBART06G07540, OBART02G14920, OBART05G13640, OBART12G05520, OBART06G03940, OBART01G31870, OBART08G14930, OBART03G33510, OBART07G12830, OBART06G03090, OBART07G04070, EPlOBAG00000002674, OBART12G14530, EPlOBAG00000000365, OBART03G19110, OBART02G14970,
OBART06G09790, OBART05G15070, OBART02G27990, OBART02G17000, OBART04G30340, OBART07G02170, OBART05G12420, OBART06G13410, OBART11G08150, OBART08G09010, OBART03G15830, OBART10G10450, OBART09G15130, OBART02G21960, OBART02G17700, OBART12G15990, OBART11G13360, OBART03G31580, OBART07G16910, OBART02G35410, OBART05G17530, OBART10G15990, OBART01G31650, OBART11G21810, OBART05G22420,
OBART04G20360, OBART06G21220, OBART01G43270, OBART01G30670, OBART09G16170, OBART12G13870, OBART07G03210, OBART11G16670, OBART06G04820, OBART03G18370, OBART03G10890, OBART03G09630, OBART10G07500, OBART04G13740, OBART11G08520, OBART07G08810, OBART12G01060, OBART01G13840, OBART07G09070, OBART02G29670, OBART09G08980, OBART05G26850, OBART06G23040, OBART05G01330, OBART10G14420,
OBART02G09010, OBART11G20850, OBART02G11460, OBART01G08590, OBART07G03910, OBART02G20780, OBART07G13070, OBART05G18940, OBART04G27680, OBART01G16200, OBART01G22480, OBART09G18660, OBART09G15110, OBART03G28970, OBART04G01300, OBART06G07240, OBART09G10140, OBART03G14870, OBART07G05130, OBART01G31570, OBART08G23180, OBART06G10630, OBART02G20000, OBART09G13640, OBART05G15700,
OBART05G22250, OBART06G18790, OBART10G16630, OBART06G20340, OBART01G41860, OBART09G16830, OBART12G15270, EPlOBAG00000001049, OBART08G13640, OBART01G05030, OBART03G31480, OBART09G01940, OBART05G00990, OBART12G16390, OBART09G00650, OBART02G20140, OBART06G01730, OBART01G30520, OBART10G07760, OBART03G41860, OBART08G22430, OBART08G19690, OBART12G13450, EPlOBAG00000000197, OBART03G08650,
OBART10G17170, EPlOBAG00000002394, OBART07G07540, OBART01G23480, OBART01G03160, OBART08G15320, OBART11G15100, OBART01G40200, OBART01G03780, OBART01G26110, OBART08G02910, OBART06G08440, OBART08G08380, OBART04G28570, OBART12G00860, OBART06G28350, OBART12G04340, OBART01G34800, OBART03G14400, OBART02G34220, OBART01G29110, OBART04G24420, OBART02G16700, OBART11G14870, OBART09G15430,
OBART05G20170, OBART06G27030, OBART09G07780, OBART04G03860, OBART01G42670, OBART07G23180, OBART02G02610, OBART08G02650, OBART09G01570, OBART07G06260, OBART06G13250, OBART09G15750, OBART03G27200, OBART04G00100, OBART11G20280, OBART05G01270, OBART03G32310, OBART07G19100, OBART07G05900, OBART05G24650, OBART05G10310, OBART02G28890, OBART05G18680, OBART07G06240, OBART09G10550,
OBART02G29680, OBART02G32020, OBART01G24990, OBART02G00710, OBART12G01700, OBART03G37650, OBART10G16390, OBART01G38470, OBART05G02990, EPlOBAG00000000250, OBART03G18290, OBART05G00240, OBART04G09400, OBART12G10270, OBART09G18960, OBART10G18580, OBART06G25270, OBART04G16680, OBART02G15820, OBART07G00100, OBART05G05060, EPlOBAG00000000239, OBART01G36930, OBART12G16060, OBART05G26010,
OBART11G03160, OBART09G05800, OBART01G02990, OBART02G20870, OBART11G22370, OBART11G22340, OBART10G09550, OBART12G19380, OBART07G06700, OBART06G06390, OBART02G13190, OBART09G16410, OBART02G31280, OBART04G05340, OBART12G00490, OBART07G20920, OBART03G39570, OBART12G13250, OBART03G13080, OBART05G24160, OBART05G00800, OBART01G00900, OBART08G02760, OBART12G02270, OBART07G08250,
OBART03G12920, OBART08G21910, OBART02G07340, OBART01G17570, OBART02G21720, OBART03G07890, OBART03G11010, OBART11G14230, OBART04G22240, OBART10G17450, OBART02G13060, OBART08G14150, OBART07G13430, OBART02G37750, OBART04G26820, OBART12G14730, OBART02G05560, OBART06G09990, OBART05G13230, OBART01G38290, OBART10G15870, OBART07G26590, OBART03G03410, OBART07G03380, OBART12G19610,
OBART07G14150, OBART06G22860, OBART11G08280, OBART08G22610, OBART01G26040, OBART07G15890, OBART03G33320, OBART06G16690, OBART04G26400, OBART02G02570, OBART01G10000, OBART02G07880, OBART12G05740, OBART07G01880, OBART01G10250, OBART07G11300, OBART10G14270, OBART07G00180, OBART10G04990, OBART02G32760, OBART05G11650, OBART03G00940, OBART07G19910, OBART04G23580, OBART04G15190,
OBART03G10440, OBART12G02560, OBART02G20720, OBART04G11780, OBART11G05990, OBART04G20840, OBART02G00830, OBART08G08650, OBART02G04630, OBART04G04460, OBART06G14870, OBART03G09250, OBART03G22450, OBART03G01540, OBART01G36650, OBART02G35150, OBART06G11360, OBART04G14820, OBART06G20810, OBART05G16450, OBART12G05970, OBART07G19890, OBART12G19420, OBART07G00090, OBART03G12560,
OBART01G38200, OBART05G14420, OBART10G14960, OBART05G26900, OBART01G31270, OBART09G13140, OBART04G27980, OBART10G05480, OBART03G34590, OBART11G00970, OBART07G03250, OBART04G17800, OBART05G05070, OBART03G28060, OBART02G33990, OBART03G10420, OBART02G04130, OBART07G10690, OBART05G16180, OBART12G02990, OBART02G33950, OBART11G07170, OBART08G16070, OBART01G41200, OBART06G15780,
OBART12G04650, OBART01G13330, OBART04G05760, OBART04G26080, OBART10G18430, OBART08G10970, OBART07G24530, OBART03G33070, OBART02G20150, OBART04G27810, OBART01G13830, OBART02G21180, OBART10G00580, OBART10G19780, EPlOBAG00000000245, OBART01G45100, OBART12G05670, OBART09G09840, OBART02G10970, OBART07G14990, OBART07G17230, EPlOBAG00000000660, OBART02G28270, OBART01G11460, OBART12G04940,
OBART02G07410, OBART10G12410, OBART08G07190, OBART05G15130, OBART08G06470, OBART12G09060, OBART01G05020, OBART07G02070, OBART01G30990, OBART11G21880, OBART06G28030, OBART05G25510, OBART02G17120, OBART05G02650, OBART02G34080, OBART03G29920, OBART09G04500, OBART06G21920, OBART07G07420, OBART06G27280, OBART04G17480, OBART02G28410, OBART06G08580, OBART01G08050, OBART10G15280,
OBART01G34350, OBART05G06780, OBART02G23720, OBART08G03440, OBART02G13110, OBART01G00280, OBART01G11370, OBART12G03570, OBART08G22000, OBART08G09830, OBART12G01070, OBART02G26180, OBART02G19860, OBART02G00620, OBART07G22140, OBART11G20410, OBART10G14190, OBART08G08950, OBART08G21740, OBART08G09910, OBART04G20260, OBART03G21000, OBART09G11580, OBART03G36430, OBART10G14340,
OBART12G13820, OBART09G19680, OBART01G45580, OBART12G11070, OBART06G27570, EPlOBAG00000002684, OBART12G02370, OBART06G15770, OBART01G14070, OBART01G27750, OBART07G25810, OBART03G37880, OBART08G23840, OBART07G21820, OBART06G19560, OBART10G05080, OBART07G20900, OBART03G22620, OBART04G05690, OBART06G07970, OBART04G03240, OBART05G27570, OBART03G24010, OBART01G32630, OBART01G11970,
OBART06G05070, OBART02G18790, EPlOBAG00000001379, OBART07G24290, OBART07G19200, OBART03G05170, OBART11G16360, OBART05G26630, OBART11G23800, OBART10G12470, OBART03G06250, OBART05G27900, EPlOBAG00000000039, OBART01G01810, OBART02G21610, OBART09G12920, OBART06G08740, OBART01G02040, OBART01G44370, EPlOBAG00000000236, OBART01G00220, OBART10G09180, OBART01G21690, OBART04G11990, OBART01G05160,
OBART03G34450, OBART12G13880, OBART02G21150, OBART06G25030, OBART05G21360, OBART04G29770, OBART03G01750, OBART06G12370, OBART07G04560, OBART02G19250, OBART07G27040, OBART04G23800, OBART07G01790, OBART09G03700, OBART11G10490, OBART12G10310, OBART04G28020, OBART05G10880, OBART12G15830, OBART02G06360, OBART04G08480, OBART12G12950, OBART10G17680, OBART05G18510, OBART04G28150,
OBART02G08600, OBART07G24990, OBART04G27520, OBART02G01280, OBART03G13390, OBART12G13660, OBART05G15900, EPlOBAG00000002740, OBART04G09720, OBART06G22680, OBART01G03820, OBART08G17700, OBART02G04000, OBART08G02140, OBART07G15930, OBART10G18220, OBART07G22990, OBART03G17570, OBART12G17390, OBART03G22740, OBART07G21550, OBART05G03210, OBART10G06310, OBART05G03570, OBART02G34090,
OBART01G02610, OBART12G08560, OBART08G08780, OBART03G01970, OBART07G26750, OBART02G06890, OBART05G14160, OBART10G17600, OBART03G38020, OBART12G10890, OBART01G40030, OBART01G23270, OBART11G16760, OBART09G07480, OBART05G26880, OBART04G11640, OBART03G35500, OBART03G32320, OBART09G13200, OBART07G06670, OBART08G01180, OBART02G22520, OBART03G00220, OBART11G08250, OBART01G17600,
OBART09G19580, OBART08G20790, OBART06G08540, OBART04G21700, OBART03G33680, OBART02G02700, OBART10G11000, OBART07G13690, OBART06G18520, OBART01G13340, EPlOBAG00000000683, OBART04G11610, OBART07G14700, OBART02G20640, OBART04G29440, OBART02G16240, OBART03G04870, OBART07G10260, OBART04G19650, OBART02G18770, OBART02G09540, OBART03G03400, OBART09G12150, OBART07G02540, OBART03G01410,
OBART02G20010, OBART02G34270, OBART11G09490, OBART07G11500, OBART12G15740, OBART02G16820, OBART03G26510, OBART09G16100, OBART07G02740, OBART04G01810, OBART05G28160, OBART01G08700, OBART07G22950, OBART09G07980, OBART02G02540, OBART08G23910, OBART09G14830, OBART02G24190, OBART11G22430, OBART04G29500, OBART07G24830, OBART06G00520, OBART07G16090, OBART06G14790, OBART08G05620,
OBART08G06920, OBART08G23580, OBART02G17070, OBART04G24220, OBART07G26930, OBART06G02110, OBART11G08390, OBART06G28240, OBART05G16130, OBART05G00170, OBART02G26870, OBART03G41380, OBART06G13670, OBART07G15650, OBART02G33860, OBART01G37150, OBART03G40320, OBART11G19580, OBART11G15990, OBART09G02100, EPlOBAG00000001035, OBART11G06460, OBART02G28200, OBART08G02500, EPlOBAG00000002413,
OBART04G02170, OBART12G18220, OBART03G40340, OBART02G32880, OBART10G04090, OBART02G23700, OBART01G15620, OBART04G15320, OBART02G17750, OBART07G25740, OBART01G41720, OBART12G02850, OBART09G01770, OBART03G19510, EPlOBAG00000000196, OBART12G18230, OBART03G04180, OBART07G26700, OBART01G27010, OBART04G11350, OBART05G26160, OBART11G15370, OBART03G14570, OBART01G38480, OBART08G22700,
OBART02G31260, OBART01G04610, OBART04G25840, OBART01G36510, OBART11G15090, OBART02G12910, OBART01G04720, OBART08G23820, OBART12G15090, OBART01G24810, OBART02G09660, OBART02G03730, OBART06G27790, OBART03G35270, OBART08G06680, OBART02G24520, OBART10G04470, OBART09G19030, OBART04G16240, OBART10G17350, OBART06G24000, EPlOBAG00000000685, OBART03G09930, OBART07G23190, OBART05G02070,
OBART11G19660, OBART08G03600, OBART06G18660, OBART08G10690, OBART09G01450, OBART11G06510, OBART11G21790, OBART02G17300, OBART04G30100, OBART04G00650, OBART01G16400, EPlOBAG00000002146, OBART09G09740, OBART07G18940, OBART02G35060, OBART01G36120, OBART01G07690, OBART08G20000, OBART02G35240, OBART10G03480, EPlOBAG00000002379, OBART02G06110, OBART05G00180, OBART03G11920, OBART03G39680,
OBART06G15610, OBART01G41270, OBART02G13150, OBART02G37510, OBART03G03780, OBART04G11710, EPlOBAG00000000190, OBART05G07050, OBART09G13450, OBART03G29010, OBART11G03850, OBART05G08550, OBART04G09330, OBART04G00790, OBART03G00010, OBART02G02870, OBART12G09750, OBART02G08880, OBART11G10870, EPlOBAG00000000413, EPlOBAG00000002770, OBART04G25570, OBART06G03580, OBART10G00830, OBART04G06470,
OBART01G45700, OBART01G35360, OBART02G15430, OBART01G02580, OBART03G02420, OBART03G14680, OBART01G26460, EPlOBAG00000002462, OBART05G24620, OBART06G27040, OBART05G01060, OBART07G00700, OBART02G02790, OBART02G29270, OBART01G38850, OBART05G15110, OBART01G17340, OBART03G10230, OBART10G11730, OBART04G27650, OBART05G18230, OBART02G11820, OBART09G00310, OBART06G10350, OBART01G39310,
OBART04G27360, OBART02G31070, OBART05G21290, OBART06G06110, OBART03G34520, OBART11G01550, OBART06G12820, OBART02G21900, OBART05G17930, OBART01G21110, OBART12G07220, OBART01G07920, OBART07G04790, OBART02G02140, OBART06G11700, OBART10G07920, OBART02G01720, OBART12G16300, OBART07G27340, OBART10G09750, OBART04G24580, OBART02G05530, OBART07G11680, OBART02G13020, OBART04G18290,
OBART03G06430, OBART06G18010, OBART05G00640, OBART10G15720, OBART05G03580, OBART05G06700, OBART02G23380, OBART01G01200, OBART07G22510, OBART07G11430, OBART05G20950, OBART04G29740, OBART10G02340, OBART01G32870, OBART09G09760, OBART05G16530, OBART01G13750, OBART12G03510, OBART11G23570, OBART09G14360, OBART07G24150, OBART01G26350, OBART06G24880, OBART06G09440, OBART04G02080,
OBART05G02860, OBART11G15450, OBART03G27370, OBART08G03510, OBART01G45500, OBART04G30840, OBART06G10400, OBART09G05250, OBART08G16380, OBART07G21690, OBART04G15770, EPlOBAG00000002314, OBART12G14540, OBART10G07220, OBART08G12870, OBART03G16840, EPlOBAG00000002267, OBART07G12310, OBART02G28990, OBART01G27390, OBART02G32060, OBART09G00730, OBART03G34670, OBART02G02130, OBART03G31240,
OBART11G14350, OBART09G09410, OBART06G16090, OBART06G04340, OBART07G02430, OBART09G08680, OBART09G05230, OBART02G09300, OBART06G13680, OBART11G10880, OBART03G18040, OBART01G15420, OBART10G13140, OBART03G30200, OBART01G05050, OBART11G21190, OBART01G20260, OBART05G04210, OBART04G10310, OBART07G01640, OBART10G16140, OBART08G19830, OBART08G20940, OBART03G38480, OBART11G16580,
OBART08G10390, OBART05G01780, OBART06G25280, OBART10G11210, OBART02G35020, OBART01G42650, OBART04G13070, OBART01G07830, OBART02G02620, OBART02G09900, OBART03G05440, OBART10G14440, OBART03G36260, OBART03G34100, OBART03G06640, OBART01G03870, OBART09G01800, OBART10G00470, OBART05G08710, OBART03G31180, OBART03G04440, OBART03G29690, OBART01G31760, OBART05G08760, OBART01G05540,
OBART02G20360, OBART10G06800, OBART08G22920, OBART08G12430, OBART02G29400, OBART06G06510, EPlOBAG00000001964, OBART03G33240, OBART03G22780, OBART02G38560, OBART06G18730, OBART04G07420, OBART01G12860, OBART01G04290, OBART08G14740, OBART06G13290, OBART11G07930, OBART02G08490, OBART08G13510, OBART06G23900, OBART03G33460, EPlOBAG00000000193, OBART03G09320, OBART05G27010, EPlOBAG00000000104,
EPlOBAG00000002561, OBART03G28690, EPlOBAG00000001367, OBART11G08860, OBART02G36310, OBART12G04810, OBART01G10420, OBART06G13100, OBART12G03620, OBART08G21340, OBART11G02800, OBART03G40900, OBART02G36090, OBART07G15260, OBART01G12320, OBART01G25250, OBART08G09510, OBART11G03270, OBART10G18470, OBART07G11850, OBART01G31590, OBART08G22310, OBART06G23870, OBART05G02670, OBART01G19130,
EPlOBAG00000000509, OBART05G07940, OBART01G12650, OBART08G14270, OBART09G08000, OBART05G11580, OBART10G00950, OBART02G31650, OBART02G26150, OBART03G04900, OBART06G17830, EPlOBAG00000000645, OBART06G05410, OBART06G05250, OBART08G20480, OBART03G15020, OBART01G33070, OBART10G15440, OBART10G12240, OBART06G00140, OBART02G35570, OBART08G07770, OBART02G18400, OBART03G02520, OBART02G10790,
OBART01G18190, OBART05G16120, OBART09G02710, MCM7, OBART02G17950, OBART01G01220, OBART07G00470, OBART12G14230, OBART08G24140, OBART10G13740, OBART01G03450, OBART12G04490, OBART02G37250, OBART03G27980, OBART12G12240, OBART02G07490, OBART01G39000, OBART02G10290, OBART11G22460, OBART06G12300, OBART01G00830, OBART01G05200, OBART12G09680, OBART04G08590, OBART05G08470,
OBART01G45290, OBART07G27230, OBART07G03220, OBART12G12730, OBART07G21590, OBART01G40900, OBART02G17820, OBART08G13490, OBART04G07860, OBART01G27610, OBART02G11560, OBART03G40550, OBART01G36970, OBART06G23770, OBART08G19190, OBART02G25740, OBART10G11950, OBART12G08700, EPlOBAG00000000809, OBART06G00050, EPlOBAG00000001246, OBART06G06060, OBART03G23690, OBART04G04940, OBART01G34540,
OBART09G09320, OBART04G14080, OBART07G07430, OBART06G06760, EPlOBAG00000001068, EPlOBAG00000002529, OBART08G13390, OBART03G30300, OBART12G15790, OBART01G29600, OBART10G12700, OBART02G06300, OBART01G00310, OBART08G22510, OBART07G10590, OBART07G23590, OBART02G22400, OBART04G29080, OBART02G19020, OBART11G15500, OBART06G08520, OBART05G19890, OBART10G05280, OBART05G01810, OBART03G17010,
OBART03G05710, OBART07G14240, OBART01G27360, OBART10G19570, OBART02G02650, OBART05G22960, OBART03G16580, OBART04G20760, OBART07G24880, OBART11G17500, OBART08G14860, OBART06G21260, OBART08G07410, OBART08G14070, OBART05G03830, OBART07G01570, OBART03G01230, OBART09G13710, OBART06G06140, OBART09G09570, OBART07G23310, OBART10G13340, OBART07G18430, OBART12G10610, OBART02G21410,
OBART01G37270, OBART03G01950, OBART01G40400, OBART10G00750, OBART05G16890, OBART10G01830, OBART10G12980, OBART10G17330, EPlOBAG00000001480, OBART05G21400, OBART11G03670, OBART06G25400, OBART07G20520, OBART01G07480, OBART02G13070, OBART03G20610, OBART08G02030, OBART06G04940, OBART07G13810, OBART05G20770, EPlOBAG00000001416, OBART01G26940, OBART02G32950, OBART10G04370, OBART01G02530,
OBART02G31440, OBART08G16530, OBART01G25850, EPlOBAG00000002256, OBART03G32950, OBART03G25120, OBART11G04560, OBART02G29840, OBART04G01420, OBART03G04050, OBART01G09960, OBART08G05240, OBART08G16860, OBART09G13340, OBART10G15970, OBART07G03260, OBART01G23330, OBART01G06720, OBART04G21990, OBART01G29530, OBART01G20920, OBART05G25180, OBART01G19700, EPlOBAG00000000249, OBART01G03720,
OBART04G06330, OBART02G37640, OBART12G19140, OBART06G15480, OBART03G04220, OBART04G29490, EPlOBAG00000000604, OBART09G01650, OBART06G26550, OBART01G11770, OBART09G18130, OBART02G10840, OBART01G00110, OBART03G29680, OBART03G23270, EPlOBAG00000000097, OBART02G14900, OBART01G07820, OBART03G29470, OBART03G00650, OBART03G02680, OBART04G16820, OBART06G25200, OBART09G11280, OBART11G12310,
OBART05G06610, OBART06G27890, OBART03G00660, OBART02G15460, EPlOBAG00000002632, OBART05G18790, OBART12G08060, OBART08G13320, OBART04G25620, OBART05G21470, OBART12G04310, OBART12G16240, OBART02G08370, OBART09G20160, OBART05G27620, OBART05G01000, OBART11G11530, OBART05G25900, OBART05G03970, OBART08G01370, OBART06G17470, OBART06G21520, OBART02G00260, OBART04G30880, OBART02G02370,
OBART03G33000, OBART09G18040, OBART07G17250, OBART06G27070, OBART05G10390, OBART03G14670, OBART08G11370, OBART02G24420, OBART04G12830, OBART08G16750, EPlOBAG00000002811, OBART06G17670, OBART06G18630, OBART01G39340, OBART02G33800, OBART04G27890, OBART03G16660, OBART12G00440, OBART10G00160, OBART05G24750, OBART02G21910, OBART06G20880, OBART01G15950, OBART10G13980, OBART01G05890,
OBART12G14500, OBART12G15260, OBART04G30190, OBART08G11740, OBART02G14730, OBART11G18310, OBART03G05970, OBART01G38210, OBART06G00500, OBART02G37770, OBART05G17120, OBART03G16640, OBART03G06210, OBART03G06400, OBART06G04850, OBART01G11080, OBART03G14770, OBART01G25830, OBART06G27350, OBART06G05500, OBART12G09030, OBART04G08920, OBART11G03610, OBART04G15170, OBART04G11320,
OBART03G33980, OBART02G11730, OBART02G27020, OBART10G13160, OBART05G03240, OBART09G10410, OBART10G12900, OBART11G19000, OBART07G12930, OBART05G12860, OBART01G01280, OBART03G18250, OBART11G15480, OBART02G13240, OBART11G12360, OBART03G10510, OBART07G12530, EPlOBAG00000002547, OBART12G04630, OBART03G39750, OBART02G07730, OBART05G20190, OBART04G03230, OBART03G20270, OBART07G12770,
OBART02G19060, OBART03G30180, OBART01G26080, OBART11G22910, OBART10G00730, OBART12G20040, OBART04G22390, OBART03G35130, OBART05G26930, OBART03G00250, OBART05G16630, OBART11G14260, OBART09G17990, OBART11G04000, OBART04G11700, OBART10G15920, OBART05G22530, OBART06G26290, OBART03G32660, OBART09G04050, OBART06G08450, OBART05G19690, OBART08G15560, OBART06G10750, OBART09G12630,
OBART05G00980, OBART02G27730, OBART04G06690, OBART08G12520, OBART01G11890, OBART11G16350, OBART12G05940, OBART01G29550, OBART06G28140, OBART02G06650, OBART08G01200, OBART01G36000, OBART12G04870, OBART04G23970, OBART03G02530, OBART03G03750, OBART05G22620, OBART03G10450, OBART08G16730, OBART01G31220, OBART11G18660, OBART04G25150, OBART08G13400, OBART03G29570, OBART10G13630,
OBART01G12670, OBART04G17840, OBART04G16070, OBART02G13130, OBART12G04780, OBART12G01160, OBART08G14940, OBART06G23140, OBART05G27940, OBART11G16130, OBART10G04350, OBART10G13490, OBART05G07480, OBART01G37100, OBART06G00090, OBART04G12190, OBART10G13020, OBART01G13180, OBART10G17980, OBART05G25370, OBART08G12040, OBART07G07060, OBART04G01670, OBART12G02610, OBART03G19970,
OBART11G23740, OBART03G06600, OBART04G22380, OBART06G02920, OBART04G02480, OBART09G00870, OBART07G21000, OBART02G10100, OBART06G14100, OBART01G04690, OBART01G32950, OBART11G07940, OBART03G29150, OBART09G13650, OBART01G36780, OBART03G06610, OBART05G25060, OBART02G10170, OBART11G15580, OBART10G11500, EPlOBAG00000000234, OBART04G22370, OBART04G21730, OBART05G12600, OBART03G03660,
OBART09G03400, OBART07G19980, OBART05G18960, OBART04G12360, OBART02G23810, OBART05G23900, OBART07G07700, OBART01G15140, OBART08G19470, OBART12G03800, OBART04G18610, OBART12G03070, OBART07G27350, OBART02G03380, OBART07G12880, OBART11G06400, OBART05G27450, OBART09G03600, OBART02G11810, OBART06G25490, OBART05G01450, OBART08G10070, OBART01G00300, OBART12G00480, OBART11G14330,
OBART01G04400, OBART02G34150, OBART10G07280, OBART09G00040, OBART08G08490, OBART02G37720, OBART10G08560, OBART02G01940, OBART01G01160, OBART01G22290, OBART04G24900, OBART02G19410, OBART05G00770, OBART02G21310, OBART02G10430, OBART02G33630, OBART11G11770, OBART10G09780, OBART05G00100, OBART01G44870, OBART05G15230, OBART04G22530, OBART03G26910, OBART05G24020, OBART03G24440,
OBART10G15960, EPlOBAG00000001979, OBART07G25070, OBART10G04070, OBART01G35190, OBART08G21310, OBART03G38820, OBART11G04230, OBART08G07140, OBART10G16850, OBART11G05340, OBART03G20760, OBART08G13240, OBART02G23590, OBART10G06440, OBART12G00210, OBART02G14170, EPlOBAG00000002302, OBART06G04720, OBART07G19530, OBART01G45930, OBART01G00210, OBART08G11770, OBART10G19230, OBART04G07440,
OBART04G25320, OBART11G13790, OBART03G29080, OBART12G18400, OBART02G38520, OBART05G08180, OBART09G13940, OBART03G33370, OBART07G16360, OBART03G37940, OBART03G34550, OBART11G17090, OBART09G17750, OBART01G41900, OBART08G04050, OBART08G17250, OBART01G45800, OBART03G14780, OBART01G42020, OBART12G09720, OBART02G18960, OBART08G12570, OBART06G05000, OBART01G13270, OBART07G11890,
EPlOBAG00000000181, OBART05G13770, OBART01G11240, OBART03G30050, OBART07G13460, OBART05G12280, OBART03G01010, OBART07G21380, OBART03G38370, OBART03G00030, OBART02G33230, EPlOBAG00000002472, OBART05G20940, OBART06G28330, OBART04G04550, OBART03G40350, OBART12G04740, OBART01G17000, OBART05G14900, OBART01G25760, OBART07G03590, OBART10G18000, OBART05G10380, OBART12G03850, OBART12G00390,
OBART01G32620, OBART07G12800, OBART02G18690, OBART11G07640, OBART05G26400, OBART07G21040, OBART10G03040, OBART02G09150, OBART10G01040, OBART01G19790, OBART07G12300, OBART03G21570, OBART06G05230, OBART04G28110, OBART04G16850, OBART05G05000, OBART04G10400, OBART02G37950, OBART06G23070, OBART08G07270, OBART03G41910, OBART09G10680, OBART02G36680, OBART03G35160, OBART05G26980,
OBART02G34460, OBART06G28220, OBART02G19010, OBART06G26380, OBART07G00580, OBART06G04670, OBART03G33440, OBART06G17330, OBART06G25730, OBART03G30390, OBART10G13350, OBART01G14900, OBART06G27550, OBART01G39550, OBART06G02150, OBART02G05660, OBART10G18880, OBART02G32890, OBART12G18050, OBART02G05790, OBART04G27260, OBART08G17720, OBART06G08380, OBART04G16490, OBART05G09430,
OBART11G17640, OBART01G31290, OBART06G08800, OBART12G00510, OBART06G14340, OBART01G26380, OBART08G08960, OBART01G14260, OBART01G39010, OBART09G07960, EPlOBAG00000001255, OBART03G23040, OBART09G09260, OBART10G01620, OBART05G10950, OBART02G23100, OBART03G31280, OBART01G27410, OBART08G22090, OBART06G02220, OBART01G09240, OBART04G21600, OBART02G35090, OBART04G02540, OBART01G15760,
OBART01G37930, OBART01G44590, OBART02G03870, OBART12G01190, OBART07G09930, OBART04G30470, OBART02G17610, OBART09G09880, OBART01G26870, OBART04G21960, OBART11G06150, OBART08G12100, OBART09G19950, OBART03G14410, OBART06G02380, OBART06G18640, OBART06G00420, OBART04G13930, OBART02G33720, OBART02G27220, OBART12G03190, OBART02G12160, OBART06G28050, OBART03G12050, OBART02G06670,
OBART06G03950, OBART04G06490, OBART07G26910, OBART12G19640, OBART10G07630, OBART05G14360, OBART08G09180, OBART04G29460, OBART08G12440, OBART02G10830, OBART03G29190, OBART06G20320, OBART08G23170, EPlOBAG00000000430, OBART02G25640, OBART06G10850, OBART07G16460, OBART05G10690, OBART02G27670, OBART01G45940, OBART07G25750, OBART01G02140, OBART09G05830, OBART01G18840, OBART05G08330,
OBART05G11700, OBART04G10290, OBART04G07980, OBART05G28320, OBART08G22350, OBART09G18980, OBART08G19770, OBART09G00060, OBART05G03720, OBART08G22590, OBART08G18310, OBART04G03750, OBART01G37510, OBART01G20860, OBART05G00650, OBART01G31900, OBART04G27750, OBART02G36000, OBART04G11670, OBART02G31160, OBART02G05760, OBART06G21010, OBART06G12830, OBART11G00490, OBART05G22290,
OBART06G05900, OBART05G20300, OBART09G09240, OBART01G18320, OBART01G43280, OBART12G07840, OBART11G01800, OBART06G00790, EPlOBAG00000001971, OBART06G02590, OBART01G45070, OBART01G20160, OBART06G19040, OBART10G06320, OBART01G32020, OBART07G24070, OBART05G05130, OBART09G13540, OBART02G16430, OBART06G27010, OBART01G40570, OBART01G03330, OBART01G18430, OBART11G08060, OBART06G10330,
OBART02G22670, OBART07G06220, OBART03G19520, OBART12G15190, OBART02G34820, OBART01G11380, OBART01G10600, OBART11G12630, OBART12G08730, OBART09G05020, OBART06G17610, OBART06G05220, OBART11G03770, OBART08G06450, OBART07G04650, OBART01G21500, OBART03G18310, OBART06G23380, OBART08G00360, OBART11G15160, OBART01G10830, OBART10G16100, OBART03G35620, OBART03G39350, OBART01G13580,
OBART02G06510, OBART10G14080, OBART11G05450, OBART01G14170, OBART11G15560, OBART03G18620, OBART01G19920, OBART03G16250, OBART06G27370, OBART08G09240, OBART01G38890, OBART01G33420, OBART11G03110, OBART07G20430, OBART11G02220, OBART10G07800, OBART02G23510, OBART01G34630, OBART09G18210, OBART03G33630, OBART03G12110, OBART03G21300, OBART05G04910, OBART06G16440, OBART01G07030,
OBART01G34480, OBART02G30230, EPlOBAG00000000423, OBART01G10570, OBART05G01140, OBART06G10160, OBART08G00840, OBART12G06840, OBART03G32510, OBART08G18210, OBART09G07580, OBART01G39330, OBART01G17900, OBART02G36180, OBART08G03320, OBART02G16500, OBART09G10710, OBART09G10250, OBART12G01950, OBART04G27410, OBART11G07960, OBART04G10880, OBART08G05330, OBART02G33600, OBART02G34030,
OBART01G27920, OBART03G21990, OBART10G16130, OBART11G23380, OBART03G10870, OBART10G02280, OBART04G24350, OBART04G17600, OBART06G28280, OBART02G08710, OBART11G08940

Regulon: OBART05G01510 targets
